Pathway: Butanoate metabolism - Acromyrmex echinatior (Panamanian leafcutter ant)
KEGG pathway aec00650
Organism: Acromyrmex echinatior (Panamanian leafcutter ant) (Eukaryotes > Animals > Insects > Hymenoptera)
Derived from the reference map by orthology, which does not show that the pathway is active here.
Class: Metabolism > Carbohydrate metabolism

GABA (gamma-Aminobutyrate) shunt (module M00027, complete in this genome):
1. L-Glutamate => 4-Aminobutanoate. L-Glutamate <=> 4-Aminobutanoate + CO2 (R00261, EC 4.1.1.15). Catalysed by glutamate decarboxylase: Gad1 (105151330).
2. 4-Aminobutanoate <=> Succinate semialdehyde. 4-Aminobutanoate + 2-Oxoglutarate <=> Succinate semialdehyde + L-Glutamate (R01648, EC 2.6.1.19). Catalysed by 4-aminobutyrate aminotransferase / (S)-3-amino-2-methylpropionate transaminase: Gabat (105144272).
3. Succinate semialdehyde => Succinate. Succinate semialdehyde + NAD+ + H2O <=> Succinate + NADH + H+ (R00713, EC 1.2.1.24). Catalysed by succinate-semialdehyde dehydrogenase: Ssadh (105143617).

Ketone body biosynthesis, acetyl-CoA => acetoacetate/3-hydroxybutyrate/acetone (module M00088, partly present):
1. Acetyl-CoA <=> Acetoacetyl-CoA. 2 Acetyl-CoA <=> CoA + Acetoacetyl-CoA (R00238, EC 2.3.1.9). Catalysed by acetyl-CoA C-acetyltransferase: Acat2 (105146432), Acat1 (105148031).
2. Acetoacetyl-CoA + Acetyl-CoA => (S)-3-Hydroxy-3-methylglutaryl-CoA. (S)-3-Hydroxy-3-methylglutaryl-CoA + CoA <=> Acetyl-CoA + H2O + Acetoacetyl-CoA (R01978, EC 2.3.3.10). Catalysed by hydroxymethylglutaryl-CoA synthase: Hmgs (105152245).
3. (S)-3-Hydroxy-3-methylglutaryl-CoA => Acetoacetate + Acetyl-CoA. (S)-3-Hydroxy-3-methylglutaryl-CoA <=> Acetyl-CoA + Acetoacetate (R01360, EC 4.1.3.4). Catalysed by hydroxymethylglutaryl-CoA lyase: Hmgcl (105154502).
4. Acetoacetate <=> (R)-3-Hydroxybutanoate. (R)-3-Hydroxybutanoate + NAD+ <=> Acetoacetate + NADH + H+ (R01361, EC 1.1.1.30). Catalysed by 3-hydroxybutyrate dehydrogenase: 105145274.
5. From the product of step 3: Acetoacetate => Acetone. Reaction R01366. No gene is listed for this step.

Further reactions:
- Acetoacetate <=> Acetoacetyl-CoA. Succinyl-CoA + Acetoacetate <=> Succinate + Acetoacetyl-CoA (R00410, EC 2.8.3.5). Catalysed by 3-oxoacid CoA-transferase: SCOT (105148278).
- Butanoyl-CoA => Crotonoyl-CoA. Butanoyl-CoA + FAD <=> FADH2 + Crotonoyl-CoA (R01175, EC 1.3.8.1). Catalysed by butyryl-CoA dehydrogenase: Arc42 (105153957).
- Crotonoyl-CoA <=> (S)-3-Hydroxybutanoyl-CoA. (S)-3-Hydroxybutanoyl-CoA <=> Crotonoyl-CoA + H2O (R03026, EC 4.2.1.17). Catalysed by enoyl-CoA hydratase: Echs1 (105149968); enoyl-CoA hydratase / long-chain 3-hydroxyacyl-CoA dehydrogenase: Mtpalpha (105152057).
- 2-Oxoglutarate => 2-Hydroxyglutarate. 2-Hydroxyglutarate + FAD <=> 2-Oxoglutarate + FADH2 (R03534, EC 1.1.99.2). Catalysed by 2-hydroxyglutarate dehydrogenase: L2HGDH (105144701).

Compounds on the reference map, across all species:
Pyruvate; Acetyl-CoA; L-Glutamate; 2-Oxoglutarate; Succinate; Succinyl-CoA; Fumarate; Methanol; Butanoyl-CoA; Acetoacetate; Acetone; Succinate semialdehyde; Butanoic acid; Acetoacetyl-CoA; 4-Aminobutanoate; (S)-3-Hydroxy-3-methylglutaryl-CoA; (R)-Malate; Diacetyl; (R)-Acetoin; Crotonoyl-CoA; 4-Hydroxybutanoic acid; (R)-3-Hydroxybutanoate; (S)-3-Hydroxybutanoyl-CoA; Maleic acid; Butanal; (S)-Acetoin; Propan-2-ol; Vinylacetyl-CoA; Glutaconyl-1-CoA; Butanoylphosphate; 2-Hydroxyglutarate; (R,R)-Butane-2,3-diol; (S,S)-Butane-2,3-diol; 2-Hydroxyglutaryl-CoA; (R)-3-Hydroxybutanoyl-CoA; (R)-3-((R)-3-Hydroxybutanoyloxy)butanoate; (S)-2-Acetolactate; 1-Butanol; Poly-beta-hydroxybutyrate; 3-Butynoate; 3-Butyn-1-al; 3-Butyn-1-ol; 4-Hydroxybutyryl-CoA; Methyl acetate; meso-2,3-Butanediol; Propane; Butane

Modules complete in this genome:
- GABA (gamma-Aminobutyrate) shunt (M00027)

Related pathways:
- Glycolysis / Gluconeogenesis; Citrate cycle (TCA cycle); Alanine, aspartate and glutamate metabolism; Arginine and proline metabolism; Pyruvate metabolism; Vitamin B6 metabolism
